Organism: Carica papaya
Source: MapMan bin assignment (PLAZA 5.0)

Genes assigned to this bin (6):
Cpa.g.sc19.167, Cpa.g.sc54.15, Cpa.g.sc75.4, Cpa.g.sc104.50, Cpa.g.sc115.68, Cpa.g.sc112.7

MapMan bin: Phytohormone action > strigolactone > perception and signal transduction > signal modulator (SMXL)
Identifier: 11.9.2.3
Parent bin: Phytohormone action > strigolactone > perception and signal transduction
